Mitophagy - animal - Leptosomus discolor (cuckoo roller)
KEGG pathway ldi04137
Organism: Leptosomus discolor (cuckoo roller) (Eukaryotes > Animals > Birds > other Telluraves)
Derived from the reference map by orthology, which does not show that the pathway is active here.
Class: Cellular Processes > Transport and catabolism

[Interactions and regulation (reference wiring, genes placed by orthology)]
AMFR activates the complex of UBA52/RPS27A + MFN1 group (MFN1, MFN2, RHOT1, RHOT2, FKBP8, TOMM70) by ubiquitination.
SMURF1/SMURF2 activates the complex of UBA52/RPS27A + MFN1 group by ubiquitination.
MARCHF5 activates the complex of UBA52/RPS27A + MFN1 group by ubiquitination.
The complex of TOMM70 + TOMM20 activates SIAH1, ARIH1 and BECN1.
ARIH1 activates the complex of UBA52/RPS27A + MFN1 group by ubiquitination.
SIAH1 activates the complex of UBA52/RPS27A + MFN1 group by ubiquitination.
MUL1 activates the complex of UBA52/RPS27A + MFN1 group by ubiquitination.
TBK1 activates SQSTM1, CALCOCO2 and OPTN by phosphorylation.
CALCOCO2 binds GABARAPL1 group (GABARAPL1, GABARAPL2, MAP1LC3B, MAP1LC3A, MAP1LC3C, 104340727 [MAP1LC]).
SQSTM1 binds GABARAPL1 group.
OPTN binds GABARAPL1 group.
BCL2L1 inhibits PGAM5.
PGAM5 inhibits FUNDC1 by dephosphorylation.
FUNDC1 binds GABARAPL1 group.
USP15 inhibits MFN1 group.
MFN1 group binds TAX1BP1, SQSTM1, CALCOCO2, OPTN and NBR1.
TAX1BP1 binds GABARAPL1 group.
NBR1 binds GABARAPL1 group.
USP30 inhibits MFN1 group.
MFN2 binds OPA1.
CSNK2A1/CSNK2A2 inhibits FUNDC1 by phosphorylation.
SRC inhibits FUNDC1 by phosphorylation.
ULK1 activates FUNDC1, BNIP3/104343885 [BNIP3] and BNIP3L by phosphorylation.
BNIP3L binds GABARAPL1 group.
BNIP3/104343885 [BNIP3] binds GABARAPL1 group.
EIF2AK3 phosphorylates EIF2S1.
EIF2S1 activates ATF4.
HRAS group (HRAS, KRAS, NRAS, MRAS, RRAS2) indirectly activates HIF1A.
HIF1A induces expression of BNIP3/104343885 [BNIP3] and BNIP3L.
MAPK9/MAPK8 activates JUN by phosphorylation.
E2F1 induces expression of BNIP3/104343885 [BNIP3].
BCL2L13 binds GABARAPL1 group.
FKBP8 binds GABARAPL1 group.
MUL1 binds GABARAPL1 group.
SAMM50 binds GABARAPL1 group.
PHB2 binds GABARAPL1 group.
NLRX1 binds GABARAPL1 group.
MTX1/MTX2/MTX3 binds GABARAPL1 group.
SP1 induces expression of BNIP3L.
RABGEF1 activates RAB5A/RAB5C.
The complex of MON1A + CCZ1 activates RAB7A/RAB7B.
TBC1D15 activates RAB7A/RAB7B.

[Genes]
AMBRA1 (104340707): activating molecule in BECN1-regulated autophagy protein 1 [K17985]
TOMM20 (104346146): mitochondrial import receptor subunit TOM20 homolog [K17770]
TOMM70 (104342520): mitochondrial import receptor subunit TOM70 [K17768]
MARCHF5 (104352238): E3 ubiquitin-protein ligase MARCH5 [K10660; EC 2.3.2.27]
SMURF1 (104351354): E3 ubiquitin-protein ligase SMURF1 [K04678; EC 2.3.2.26]
SMURF2 (104340660): E3 ubiquitin-protein ligase SMURF2 [K04678; EC 2.3.2.26]
AMFR (104339888): E3 ubiquitin-protein ligase AMFR [K10636; EC 2.3.2.36]
MUL1 (104349917): mitochondrial ubiquitin ligase activator of NFKB 1 [K15688; EC 2.3.2.27]
SIAH1 (104347383): E3 ubiquitin-protein ligase SIAH1 [K04506; EC 2.3.2.27]
ARIH1 (104345332): E3 ubiquitin-protein ligase ARIH1 [K11968; EC 2.3.2.31]
MFN1 (104346870): LOW QUALITY PROTEIN: mitofusin-1 [K21356; EC 3.6.5.-]
MFN2 (104340385): mitofusin-2 [K06030; EC 3.6.5.-]
RHOT1 (104353144): LOW QUALITY PROTEIN: mitochondrial Rho GTPase 1 [K07870; EC 3.6.5.-]
RHOT2 (104349276): mitochondrial Rho GTPase 2 isoform X1 [K07871; EC 3.6.5.-]
UBA52 (104340429): ubiquitin [K02927]
RPS27A (104343493): ubiquitin-40S ribosomal protein S27a [K02977]
TAX1BP1 (104353508): tax1-binding protein 1 isoform X1 [K21347]
SQSTM1 (104340748): sequestosome-1 isoform X1 [K14381]
CALCOCO2 (104342271): calcium-binding and coiled-coil domain-containing protein 2 [K21348]
OPTN (104353248): optineurin [K19946]
NBR1 (104354623): next to BRCA1 gene 1 protein [K17987]
TBK1 (104340499): serine/threonine-protein kinase TBK1 [K05410; EC 2.7.11.10]
GABARAPL1 (104346626): gamma-aminobutyric acid receptor-associated protein-like 1 [K08341]
GABARAPL2 (104352866): gamma-aminobutyric acid receptor-associated protein-like 2 [K08341]
MAP1LC3B (104351103): microtubule-associated proteins 1A/1B light chain 3B [K10435]
MAP1LC3A (104341980): microtubule-associated proteins 1A/1B light chain 3A [K10435]
MAP1LC3C (104343540): microtubule-associated proteins 1A/1B light chain 3C [K10435]
104340727: microtubule-associated proteins 1A/1B light chain 3C-like [K10435]
BECN1 (104347855): beclin-1 [K08334]
USP8 (104347657): ubiquitin carboxyl-terminal hydrolase 8 isoform X1 [K11839; EC 3.4.19.12]
USP15 (104351724): ubiquitin carboxyl-terminal hydrolase 15 [K21343; EC 3.4.19.12]
USP30 (104348942): LOW QUALITY PROTEIN: ubiquitin carboxyl-terminal hydrolase 30 [K11851; EC 3.4.19.12]
BCL2L1 (104350966): bcl-2-like protein 1 [K04570]
PGAM5 (104347231): serine/threonine-protein phosphatase PGAM5, mitochondrial [K15637; EC 3.1.3.16]
CSNK2A1 (104353907): casein kinase II subunit alpha [K03097; EC 2.7.11.1]
CSNK2A2 (104345388): casein kinase II subunit alpha' [K03097; EC 2.7.11.1]
SRC (104354798): proto-oncogene tyrosine-protein kinase Src [K05704; EC 2.7.10.2]
ULK1 (104352548): serine/threonine-protein kinase ULK1 [K21357; EC 2.7.11.1]
FUNDC1 (104341503): FUN14 domain-containing protein 1 [K17986]
BNIP3 (104341518): BCL2/adenovirus E1B 19 kDa protein-interacting protein 3-like [K15464]
104343885: LOW QUALITY PROTEIN: BCL2/adenovirus E1B 19 kDa protein-interacting protein 3-like [K15464]
BNIP3L (104341895): BCL2/adenovirus E1B 19 kDa protein-interacting protein 3-like [K15465]
BCL2L13 (104342310): bcl-2-like protein 13 [K15485]
FKBP8 (104348196): peptidyl-prolyl cis-trans isomerase FKBP8 [K09574; EC 5.2.1.8]
SAMM50 (104343849): sorting and assembly machinery component 50 homolog [K07277]
PHB2 (104350225): prohibitin-2 [K17081]
NLRX1 (104353162): NLR family member X1 [K12653]
MTX1 (104351037): metaxin-1 [K17776]
MTX2 (104348290): metaxin-2 [K17776]
MTX3 (104340185): metaxin-3 [K17776]
EIF2AK3 (104347286): eukaryotic translation initiation factor 2-alpha kinase 3 [K08860; EC 2.7.11.1]
EIF2S1 (104340938): eukaryotic translation initiation factor 2 subunit 1 [K03237]
ATF4 (104352989): cyclic AMP-dependent transcription factor ATF-4 [K04374]
MAPK9 (104351895): mitogen-activated protein kinase 9 isoform X1 [K04440; EC 2.7.11.24]
MAPK8 (104354569): mitogen-activated protein kinase 8 [K04440; EC 2.7.11.24]
JUN (104348545): transcription factor AP-1 [K04448]
HRAS (104354294): GTPase HRas [K02833]
KRAS (104346358): GTPase KRas isoform X1 [K07827]
NRAS (104346001): GTPase NRas [K07828]
MRAS (104351226): ras-related protein M-Ras [K07831]
RRAS2 (104352204): ras-related protein R-Ras2 [K07830]
E2F1 (104341983): transcription factor E2F1 [K17454]
HIF1A (104341996): hypoxia-inducible factor 1-alpha [K08268]
SP1 (104339751): transcription factor Sp1 [K04684]
FOXO3 (104344837): forkhead box protein O3 [K09408]
MITF (104352195): microphthalmia-associated transcription factor isoform X1 [K09455]
TFEB (104342457): transcription factor EB [K15590]
RABGEF1 (104341615): rab5 GDP/GTP exchange factor [K20131]
RAB5A (104353058): ras-related protein Rab-5A isoform X1 [K07887]
RAB5C (104347472): ras-related protein Rab-5C isoform X1 [K07889]
MON1A (104341220): vacuolar fusion protein MON1 homolog A isoform X1 [K20195]
CCZ1 (104346011): vacuolar fusion protein CCZ1 homolog [K27045]
RAB7A (104341501): ras-related protein Rab-7a isoform X1 [K07897; EC 3.6.5.2]
RAB7B (104348471): ras-related protein Rab-7b [K07898]
TBC1D15 (104344475): TBC1 domain family member 15 [K20168]
ATG9A (104346071): LOW QUALITY PROTEIN: autophagy-related protein 9A-like [K17907]
OPA1 (104340918): dynamin-like 120 kDa protein, mitochondrial [K17079; EC 3.6.5.5]
VCP (104348131): LOW QUALITY PROTEIN: transitional endoplasmic reticulum ATPase [K13525]
